A KEGG organism pathway
Organism: Coccidioides immitis (Eukaryotes > Fungi > Ascomycetes > Eurotiomycetes)
The steps and any description are KEGG's general ones. This genome's genes are matched to them by orthology.

## Reactions
cis-4-Hydroxy-D-proline => 1-Pyrroline-4-hydroxy-2-carboxylate. cis-4-Hydroxy-D-proline + Oxygen <=> 1-Pyrroline-4-hydroxy-2-carboxylate + Hydrogen peroxide (R04221, EC 1.4.3.3). Catalysed by D-amino-acid oxidase: CIMG_09124, CIMG_05805, CIMG_08541.
D-Arginine => D-Ornithine. D-Arginine + H2O <=> D-Ornithine + Urea (R02458, EC 3.5.3.10). Catalysed by guanidinobutyrase / D-arginase: CIMG_00787, CIMG_00177.
D-Ornithine => 5-Amino-2-oxopentanoic acid. D-Ornithine + H2O + Oxygen <=> 5-Amino-2-oxopentanoic acid + Ammonia + Hydrogen peroxide (R02457, EC 1.4.3.3). Catalysed by D-amino-acid oxidase: CIMG_09124, CIMG_05805, CIMG_08541.
D-Arginine => 5-Guanidino-2-oxopentanoate. D-Arginine + H2O + Oxygen <=> 5-Guanidino-2-oxopentanoate + Ammonia + Hydrogen peroxide (R02923, EC 1.4.3.3). Catalysed by D-amino-acid oxidase: CIMG_09124, CIMG_05805, CIMG_08541.
D-Serine <=> Pyruvate. D-Serine <=> Pyruvate + Ammonia (R00221, EC 4.3.1.18). Catalysed by D-serine ammonia-lyase: CIMG_06887.
D-Proline => 1-Pyrroline-2-carboxylate. D-Proline + Oxygen <=> 1-Pyrroline-2-carboxylate + Hydrogen peroxide (R02894, EC 1.4.3.3). Catalysed by D-amino-acid oxidase: CIMG_09124, CIMG_05805, CIMG_08541.

Name of this pathway: D-Amino acid metabolism - Coccidioides immitis
KEGG pathway cim00470
Class: Metabolism > Metabolism of other amino acids
